L-fucose degradation in Companilactobacillus heilongjiangensis

Class: Carbohydrate degradation. Proteins placed by automatic annotation (unreviewed entries).

Sub-pathway: L-lactaldehyde and glycerone phosphate from L-fucose
Step 1 of 3: L-fucose isomerase (EC 5.3.1.25). Genes: fucI (JP39_03040, A0A0K2LB48)
  L-fucose = L-fuculose [RHEA:17233]
